# Aminoacyl-tRNA biosynthesis - Kosakonia styphnolobii
KEGG pathway ksy00970
Organism: Kosakonia styphnolobii (Prokaryotes > Bacteria > Enterobacteria > Kosakonia)
Projected from a reference pathway through KEGG orthologs, so not all of it need apply to this organism.
Only part of this genome's gene assignments is listed here.
Class: Genetic Information Processing > Translation

[Reactions]
  L-Tyrosine => L-Tyrosyl-tRNA(Tyr). ATP + L-Tyrosine + tRNA(Tyr) <=> AMP + Diphosphate + L-Tyrosyl-tRNA(Tyr) (R02918, EC 6.1.1.1). Catalysed by tyrosyl-tRNA synthetase: tyrS (Q5705_01345).
  L-Asparagine => L-Asparaginyl-tRNA(Asn). ATP + L-Asparagine + tRNA(Asn) <=> AMP + Diphosphate + L-Asparaginyl-tRNA(Asn) (R03648, EC 6.1.1.22). Catalysed by asparaginyl-tRNA synthetase: asnS (Q5705_08480).
  L-Glutamine => Glutaminyl-tRNA. ATP + L-Glutamine + tRNA(Gln) <=> AMP + Diphosphate + Glutaminyl-tRNA (R03652, EC 6.1.1.18). Catalysed by glutaminyl-tRNA synthetase: glnS (Q5705_07185).
  Glycine => Glycyl-tRNA(Gly). ATP + Glycine + tRNA(Gly) <=> AMP + Diphosphate + Glycyl-tRNA(Gly) (R03654, EC 6.1.1.14). Catalysed by glycyl-tRNA synthetase alpha chain: glyQ (Q5705_05980).
  L-Lysine => L-Lysyl-tRNA. ATP + L-Lysine + tRNA(Lys) <=> AMP + Diphosphate + L-Lysyl-tRNA (R03658, EC 6.1.1.6). Catalysed by lysyl-tRNA synthetase, class II: lysS (Q5705_19255).
  L-Methionyl-tRNA + 10-Formyltetrahydrofolate <=> Tetrahydrofolate + N-Formylmethionyl-tRNA (R03940, EC 2.1.2.9). Catalysed by methionyl-tRNA formyltransferase: fmt (Q5705_20255).
  L-Proline => L-Prolyl-tRNA(Pro). ATP + L-Proline + tRNA(Pro) <=> AMP + Diphosphate + L-Prolyl-tRNA(Pro) (R03661, EC 6.1.1.15). Catalysed by prolyl-tRNA synthetase: proS (Q5705_12295).
  L-Serine => L-Seryl-tRNA(Ser). ATP + L-Serine + tRNA(Ser) <=> AMP + Diphosphate + L-Seryl-tRNA(Ser) (R03662, EC 6.1.1.11). Catalysed by seryl-tRNA synthetase: serS (Q5705_08335).
  L-Tryptophan => L-Tryptophanyl-tRNA(Trp). ATP + L-Tryptophan + tRNA(Trp) <=> AMP + Diphosphate + L-Tryptophanyl-tRNA(Trp) (R03664, EC 6.1.1.2). Catalysed by tryptophanyl-tRNA synthetase: trpS (Q5705_05140).
  L-Glutamate => L-Glutamyl-tRNA(Glu). tRNA(Glu) + L-Glutamate + ATP <=> L-Glutamyl-tRNA(Glu) + Diphosphate + AMP (R05578, EC 6.1.1.17). Catalysed by glutamyl-tRNA synthetase: gltX (Q5705_19855).
  L-Serine => L-Seryl-tRNA(Sec). ATP + L-Serine + tRNA(Sec) <=> AMP + Diphosphate + L-Seryl-tRNA(Sec) (R08218, EC 6.1.1.11). Catalysed by seryl-tRNA synthetase: serS.
